FAD biosynthesis in Natrinema limicola JCM 13563

Class: Cofactor biosynthesis. Proteins placed by automatic annotation (unreviewed entries).

Sub-pathway: FAD from FMN
Step 1 of 1: FAD synthase (EC 2.7.7.2). Genes: ribL (C476_10751, M0CCJ3)
  FMN + ATP + H(+) = FAD + diphosphate [RHEA:17237]
